Butanoate metabolism in Sphingopyxis granuli TFA
Subsystem of EMBL GEMs Sphingopyxis granuli TFA, a genome-scale metabolic model of Sphingopyxis granuli TFA. It holds 5 reactions and 4 genes.
The model file names no subsystems; reactions are grouped by the subsystem or pathway that their identifiers have in BiGG, VMH, KEGG or MetaCyc, so a group may be only a fragment of its pathway.

1. R R  butanediol dehydrogenase, EC 1.1.1.4
   Nicotinamide adenine dinucleotide + R R 2 3 Butanediol <-> H+ + Nicotinamide adenine dinucleotide - reduced + R Acetoin  (cytosol)
   Genes: WP_067185498.1

2. Acetoin dehydrogenase
   Nicotinamide adenine dinucleotide phosphate + R Acetoin -> H+ + Nicotinamide adenine dinucleotide phosphate - reduced + Diacetyl  (cytosol)
   Genes: WP_067180454.1

3. Butyrate kinase, EC 2.7.2.7
   ATP + Butyrate (n-C4:0) -> ADP + Butanoyl phosphate  (cytosol)

4. Phosphate butyryltransferase, EC 2.3.1.19
   Butanoyl-CoA + Phosphate <-> Coenzyme A + Butanoyl phosphate  (cytosol)
   Genes: WP_030090401.1

5. HCO3 equilibration reaction, EC 4.2.1.1
   CO2 + H2O <-> H+ + Bicarbonate  (cytosol)
   Genes: WP_067183603.1 (can also be spontaneous)